EMBL GEMs Thermosipho affectus ik275mar: NAD Metabolism
Organism: Thermosipho affectus ik275mar
5 reactions and 4 genes.
The model file names no subsystems; reactions are grouped by the subsystem or pathway that their identifiers have in BiGG, VMH, KEGG or MetaCyc, so a group may be only a fragment of its pathway.

- H2O + NMN -> Phosphate + N Ribosylnicotinamide C11H15N2O5 in the cytosol. Nicotinamide ribonucleotide phosphohydrolase (EC 3.1.3.5), encoded by WP_075665799.1 or WP_077197873.1.
- Phosphate + N Ribosylnicotinamide C11H15N2O5 <-> H+ + Nicotinamide + Alpha-D-Ribose 1-phosphate in the cytosol. Purine nucleoside phosphorylase (EC 2.4.2.1), encoded by WP_077198205.1 or WP_077198668.1.
- H+ + Nicotinate + Alpha-D-Ribose 1-phosphate -> Phosphate + Nicotinate D-ribonucleoside in the cytosol. Nucleotide phosphatase (EC 2.4.2.1), encoded by WP_077198205.1 or WP_077198668.1.
- ATP + Nicotinate D-ribonucleoside -> ADP + H+ + Nicotinate D-ribonucleotide in the cytosol. Nicotinate D-ribonucleotide synthase (ATP) (EC 2.7.1.173), no gene assigned.
- H2O + Nicotinate D-ribonucleotide -> Phosphate + Nicotinate D-ribonucleoside in the cytosol. 5'-nucleotidase (EC 3.1.3.5), encoded by WP_075665799.1 or WP_077197873.1.

Genes: WP_075665799.1, WP_077197873.1, WP_077198205.1, WP_077198668.1